L-arginine biosynthesis in Psychromonas ingrahamii 37

Class: Amino-acid biosynthesis. Proteins placed by automatic annotation (unreviewed entries).

Sub-pathway: N(2)-acetyl-L-ornithine from L-glutamate
Step 1 of 4: amino-acid N-acetyltransferase (EC 2.3.1.1). Genes: argA (Ping_0872, A1ST99)
  L-glutamate + acetyl-CoA = N-acetyl-L-glutamate + CoA + H(+) [RHEA:24292]
Step 3 of 4: N-acetyl-gamma-glutamyl-phosphate reductase (EC 1.2.1.38). Genes: argC (Ping_0228, A1SRI0)
  N-acetyl-L-glutamate 5-semialdehyde + phosphate + NADP(+) = N-acetyl-L-glutamyl 5-phosphate + NADPH + H(+) [RHEA:21588]
Step 4 of 4: acetylornithine transaminase (EC 2.6.1.11). Genes: argD (Ping_3616, A1T0N4)
  N(2)-acetyl-L-ornithine + 2-oxoglutarate = N-acetyl-L-glutamate 5-semialdehyde + L-glutamate [RHEA:18049]

Sub-pathway: carbamoyl phosphate from bicarbonate
Step 1 of 1: carbamoyl-phosphate synthase (glutamine-hydrolyzing) (EC 6.3.5.5). Genes: carA (Ping_0896, A1STC3)
  hydrogencarbonate + L-glutamine + 2 ATP + H2O = carbamoyl phosphate + L-glutamate + 2 ADP + phosphate + 2 H(+) [RHEA:18633]
  L-glutamine + H2O = L-glutamate + NH4(+) [RHEA:15889]
Step 1 of 1: carbamoyl-phosphate synthase (glutamine-hydrolyzing) (EC 6.3.5.5); carbamoyl-phosphate synthase (ammonia) (EC 6.3.4.16). Genes: carB (Ping_0897, A1STC4)
  hydrogencarbonate + L-glutamine + 2 ATP + H2O = carbamoyl phosphate + L-glutamate + 2 ADP + phosphate + 2 H(+) [RHEA:18633]
  hydrogencarbonate + NH4(+) + 2 ATP = carbamoyl phosphate + 2 ADP + phosphate + 2 H(+) [RHEA:18029]

Sub-pathway: L-arginine from L-ornithine and carbamoyl phosphate
Step 3 of 3: argininosuccinate lyase (EC 4.3.2.1); amino-acid N-acetyltransferase (EC 2.3.1.1). Genes: argH (Ping_0232, A1SRI4)
  2-(N(omega)-L-arginino)succinate = fumarate + L-arginine [RHEA:24020]
  L-glutamate + acetyl-CoA = N-acetyl-L-glutamate + CoA + H(+) [RHEA:24292]
